Aromatic Compound degradation in Phoenicibacter massiliensis Marseille P3241
Subsystem of EMBL GEMs Phoenicibacter massiliensis Marseille P3241, a genome-scale metabolic model of Phoenicibacter massiliensis Marseille P3241. It holds 3 reactions.
The model file names no subsystems; reactions are grouped by the subsystem or pathway that their identifiers have in BiGG, VMH, KEGG or MetaCyc, so a group may be only a fragment of its pathway.

reaction | equation | compartment | EC | gene rule | PMID
BCOALIG: Benzoate CoA ligase | ATP + CoA + 4 H+ + Benzoate → AMP + Diphosphate + Benzoyl-CoA | cytosol | 6.2.1.25 | - | -
BSCT: Benzoylsuccinyl-CoA thiolase | CoA + 4 H+ + O-Succinylbenzoyl-CoA ⇌ Succinyl-CoA + Benzoyl-CoA | cytosol | - | - | -
SUCBZT1: Succinyl:benzoate CoA transferase | 4 H+ + Succinyl-CoA + Benzoate ⇌ Succinate + Benzoyl-CoA | cytosol | - | - | -